Organism: Prasinoderma coloniale
Source: MapMan bin assignment (PLAZA 5.0)

Ornithine decarboxylase (1):
PRCOL_00001954

MapMan bin: Polyamine metabolism > putrescine biosynthesis > cytosolic pathway
Identifier: 8.1.2
Parent bin: Polyamine metabolism > putrescine biosynthesis
Child terms with annotated genes: Polyamine metabolism > putrescine biosynthesis > cytosolic pathway > ornithine decarboxylase (1)
